# Galactose metabolism - Commensalibacter melissae ESL0284
KEGG pathway comm00052
Organism: Commensalibacter melissae ESL0284 (Prokaryotes > Bacteria > Alphaproteobacteria > Commensalibacter)
Projected from a reference pathway through KEGG orthologs, so not all of it need apply to this organism.
Class: Metabolism > Carbohydrate metabolism

[UDP-Galf biosynthesis, UDP-Glc => UDP-Galf (module M01004, complete in this genome)]
1) UDP-glucose <=> UDP-alpha-D-galactose (R00291, EC 5.1.3.2). Catalysed by UDP-glucose 4-epimerase: galE (GN303_05095).
2) UDP-alpha-D-galactose <=> UDP-alpha-D-galactofuranose (R00505, EC 5.4.99.9). Catalysed by UDP-galactopyranose mutase: glf (GN303_03895).

[Further reactions]
- D-Galactose <=> alpha-D-Galactose (R10619, EC 5.1.3.3). Catalysed by aldose 1-epimerase: GN303_05770.
- alpha-D-Glucose <=> alpha-D-Glucose 6-phosphate. ATP + alpha-D-Glucose <=> ADP + alpha-D-Glucose 6-phosphate (R01786, EC 2.7.1.2). Catalysed by glucokinase: glk (GN303_01430).
- Sucrose => D-Glucose + D-Fructose. Sucrose + H2O <=> D-Fructose + D-Glucose (R00801, EC 3.2.1.26). Catalysed by beta-fructofuranosidase: GN303_02060.
- Raffinose => Melibiose. Raffinose + H2O <=> Melibiose + D-Fructose (R02410, EC 3.2.1.26). Catalysed by beta-fructofuranosidase: GN303_02060.
- Stachyose => D-Gal alpha 1->6D-Gal alpha 1->6D-Glucose. Stachyose + H2O <=> D-Gal alpha 1->6D-Gal alpha 1->6D-Glucose + D-Fructose (R03635, EC 3.2.1.26). Catalysed by beta-fructofuranosidase: GN303_02060.
- D-Glucose 1-phosphate <=> UDP-glucose. UTP + D-Glucose 1-phosphate <=> Diphosphate + UDP-glucose (R00289, EC 2.7.7.9). Catalysed by UTP--glucose-1-phosphate uridylyltransferase: galU (GN303_00880).

[Modules complete in this genome]
- UDP-Galf biosynthesis, UDP-Glc => UDP-Galf (M01004)
